3,4-dihydroxybenzoate biosynthesis in Martinezella hainanensis

Class: Aromatic compound metabolism. Proteins placed by automatic annotation (unreviewed entries).

Sub-pathway: 3,4-dihydroxybenzoate from 3-dehydroquinate
Step 2 of 2: 3-dehydroshikimate dehydratase (EC 4.2.1.118). Genes: GA0061100_11164 (A0A1C3W498)
  3-dehydroshikimate = 3,4-dihydroxybenzoate + H2O [RHEA:24848]
